# Phosphatidylinositol signaling system - Phaeoacremonium minimum
KEGG pathway tmn04070
Organism: Phaeoacremonium minimum (Eukaryotes > Fungi > Ascomycetes > Sordariomycetes)
The steps and any description are KEGG's general ones. This genome's genes are matched to them by orthology.
Class: Environmental Information Processing > Signal transduction

Reactions:
1D-myo-Inositol 3-phosphate => myo-Inositol. 1D-myo-Inositol 3-phosphate + H2O <=> myo-Inositol + Orthophosphate (R01187, EC 3.1.3.25). Catalysed by myo-inositol-1(or 4)-monophosphatase: UCRPA7_8093.
myo-Inositol + CDP-diacylglycerol => 1-Phosphatidyl-D-myo-inositol. CDP-diacylglycerol + myo-Inositol <=> CMP + 1-Phosphatidyl-D-myo-inositol (R01802, EC 2.7.8.11). Catalysed by CDP-diacylglycerol--inositol 3-phosphatidyltransferase: UCRPA7_8225.
1-Phosphatidyl-D-myo-inositol => 1,2-Diacyl-sn-glycerol + Inositol 1-phosphate. 1-Phosphatidyl-D-myo-inositol + H2O <=> Inositol 1-phosphate + 1,2-Diacyl-sn-glycerol (R03332, EC 3.1.4.11). Catalysed by phosphatidylinositol phospholipase C, delta: UCRPA7_1128, UCRPA7_5786.
Inositol 1-phosphate => myo-Inositol. Inositol 1-phosphate + H2O <=> myo-Inositol + Orthophosphate (R01185, EC 3.1.3.25). Catalysed by myo-inositol-1(or 4)-monophosphatase: UCRPA7_8093.
Phosphatidate => CDP-diacylglycerol. CTP + Phosphatidate <=> Diphosphate + CDP-diacylglycerol (R01799, EC 2.7.7.41). Catalysed by phosphatidate cytidylyltransferase: UCRPA7_4343.
1-Phosphatidyl-D-myo-inositol => 1-Phosphatidyl-1D-myo-inositol 4-phosphate. ATP + 1-Phosphatidyl-D-myo-inositol <=> ADP + 1-Phosphatidyl-1D-myo-inositol 4-phosphate (R03361, EC 2.7.1.67). Catalysed by phosphatidylinositol 4-kinase A: UCRPA7_7618; phosphatidylinositol 4-kinase type 2: UCRPA7_7960; phosphatidylinositol 4-kinase B: UCRPA7_6401.
1-Phosphatidyl-1D-myo-inositol 4-phosphate => 1-Phosphatidyl-D-myo-inositol 4,5-bisphosphate. ATP + 1-Phosphatidyl-1D-myo-inositol 4-phosphate <=> ADP + 1-Phosphatidyl-D-myo-inositol 4,5-bisphosphate (R03469, EC 2.7.1.68). Catalysed by 1-phosphatidylinositol-4-phosphate 5-kinase: UCRPA7_5610.
1-Phosphatidyl-D-myo-inositol 4,5-bisphosphate => D-myo-Inositol 1,4,5-trisphosphate + 1,2-Diacyl-sn-glycerol. 1-Phosphatidyl-D-myo-inositol 4,5-bisphosphate + H2O <=> D-myo-Inositol 1,4,5-trisphosphate + 1,2-Diacyl-sn-glycerol (R03435, EC 3.1.4.11). Catalysed by phosphatidylinositol phospholipase C, delta: UCRPA7_1128, UCRPA7_5786.
myo-Inositol 4-phosphate => myo-Inositol. myo-Inositol 4-phosphate + H2O <=> myo-Inositol + Orthophosphate (R01186, EC 3.1.3.25). Catalysed by myo-inositol-1(or 4)-monophosphatase: UCRPA7_8093.
1D-myo-Inositol 1,3,4,6-tetrakisphosphate => 1D-myo-Inositol 1,3,4,5,6-pentakisphosphate. ATP + 1D-myo-Inositol 1,3,4,6-tetrakisphosphate <=> ADP + 1D-myo-Inositol 1,3,4,5,6-pentakisphosphate (R03478, EC 2.7.1.140). Catalysed by inositol-polyphosphate multikinase: UCRPA7_4403.
1D-myo-Inositol 1,3,4,5,6-pentakisphosphate => Phytic acid. Phytic acid + ADP <=> 1D-myo-Inositol 1,3,4,5,6-pentakisphosphate + ATP (R05202, EC 2.7.1.158). Catalysed by inositol-pentakisphosphate 2-kinase: UCRPA7_1742.
Phytic acid => 1-Diphosinositol pentakisphosphate. ATP + Phytic acid <=> ADP + 1-Diphosinositol pentakisphosphate (R05799, EC 2.7.4.24). Catalysed by inositol-hexakisphosphate/diphosphoinositol-pentakisphosphate 1-kinase: UCRPA7_5517.
5-PP-InsP5 => 1D-myo-Inositol 1,5-bis(diphosphate) 2,3,4,6-tetrakisphosphate. ATP + 5-PP-InsP5 <=> ADP + 1D-myo-Inositol 1,5-bis(diphosphate) 2,3,4,6-tetrakisphosphate (R08964, EC 2.7.4.24). Catalysed by inositol-hexakisphosphate/diphosphoinositol-pentakisphosphate 1-kinase: UCRPA7_5517.
1D-myo-Inositol 1,3,4,5-tetrakisphosphate => 1D-myo-Inositol 1,3,4,5,6-pentakisphosphate. ATP + 1D-myo-Inositol 1,3,4,5-tetrakisphosphate <=> ADP + 1D-myo-Inositol 1,3,4,5,6-pentakisphosphate (R10953, EC 2.7.1.151). Catalysed by inositol-polyphosphate multikinase: UCRPA7_4403.
D-myo-Inositol 1,4,5-trisphosphate => 1D-myo-Inositol 1,4,5,6-tetrakisphosphate. ATP + D-myo-Inositol 1,4,5-trisphosphate <=> ADP + 1D-myo-Inositol 1,4,5,6-tetrakisphosphate (R05800, EC 2.7.1.151). Catalysed by inositol-polyphosphate multikinase: UCRPA7_4403.
1D-myo-Inositol 1,4,5,6-tetrakisphosphate => 1D-myo-Inositol 1,3,4,5,6-pentakisphosphate. ATP + 1D-myo-Inositol 1,4,5,6-tetrakisphosphate <=> ADP + 1D-myo-Inositol 1,3,4,5,6-pentakisphosphate (R05801, EC 2.7.1.151). Catalysed by inositol-polyphosphate multikinase: UCRPA7_4403.
1-Phosphatidyl-D-myo-inositol 4,5-bisphosphate => 1-Phosphatidyl-1D-myo-inositol 4-phosphate. 1-Phosphatidyl-D-myo-inositol 4,5-bisphosphate + H2O <=> 1-Phosphatidyl-1D-myo-inositol 4-phosphate + Orthophosphate (R04404, EC 3.1.3.36). Catalysed by inositol polyphosphate 5-phosphatase INPP5B/F: UCRPA7_3281.
1-Phosphatidyl-D-myo-inositol => 1-Phosphatidyl-1D-myo-inositol 3-phosphate. ATP + 1-Phosphatidyl-D-myo-inositol <=> ADP + 1-Phosphatidyl-1D-myo-inositol 3-phosphate (R03362, EC 2.7.1.137). Catalysed by phosphatidylinositol 3-kinase: UCRPA7_4879.
1-Phosphatidyl-1D-myo-inositol 3-phosphate => 1-Phosphatidyl-1D-myo-inositol 3,5-bisphosphate. ATP + 1-Phosphatidyl-1D-myo-inositol 3-phosphate <=> ADP + 1-Phosphatidyl-1D-myo-inositol 3,5-bisphosphate (R05802, EC 2.7.1.150). Catalysed by 1-phosphatidylinositol-3-phosphate 5-kinase: UCRPA7_6125.
1-Phosphatidyl-1D-myo-inositol 3,5-bisphosphate => 1-Phosphatidyl-1D-myo-inositol 5-phosphate. 1-Phosphatidyl-1D-myo-inositol 3,5-bisphosphate + H2O <=> 1-Phosphatidyl-1D-myo-inositol 5-phosphate + Orthophosphate (R10928, EC 3.1.3.95). Catalysed by myotubularin-related protein 6/7/8: UCRPA7_6354.
Phosphatidylinositol-3,4,5-trisphosphate => 1-Phosphatidyl-1D-myo-inositol 3,4-bisphosphate. Phosphatidylinositol-3,4,5-trisphosphate + H2O <=> 1-Phosphatidyl-1D-myo-inositol 3,4-bisphosphate + Orthophosphate (R09827, EC 3.1.3.36). Catalysed by inositol polyphosphate 5-phosphatase INPP5B/F: UCRPA7_3281.
1-Phosphatidyl-1D-myo-inositol 4-phosphate => 1,2-Diacyl-sn-glycerol + 1D-myo-Inositol 1,4-bisphosphate. 1-Phosphatidyl-1D-myo-inositol 4-phosphate + H2O <=> 1D-myo-Inositol 1,4-bisphosphate + 1,2-Diacyl-sn-glycerol (R10952, EC 3.1.4.11). Catalysed by phosphatidylinositol phospholipase C, delta: UCRPA7_1128, UCRPA7_5786.
1-Phosphatidyl-1D-myo-inositol 4-phosphate => 1-Phosphatidyl-D-myo-inositol. 1-Phosphatidyl-1D-myo-inositol 4-phosphate + H2O <=> 1-Phosphatidyl-D-myo-inositol + Orthophosphate (R11680, EC 3.1.3.-). Catalysed by phosphatidylinositol 4-phosphatase: UCRPA7_8478.
1-Phosphatidyl-D-myo-inositol => 1-Phosphatidyl-1D-myo-inositol 5-phosphate. ATP + 1-Phosphatidyl-D-myo-inositol <=> ADP + 1-Phosphatidyl-1D-myo-inositol 5-phosphate (R10951, EC 2.7.1.150). Catalysed by 1-phosphatidylinositol-3-phosphate 5-kinase: UCRPA7_6125.

Other genes on the map:
UCRPA7_8126: putative protein kinase c protein [K02677; EC 2.7.11.13]
UCRPA7_2193: putative calmodulin protein [K02183]
UCRPA7_3810: putative calmodulin protein [K02183]
UCRPA7_8378: putative calmodulin protein [K02183]
